# Biosynthesis of siderophore group nonribosomal peptides - Streptomyces cyaneochromogenes
KEGG pathway scya01053
Organism: Streptomyces cyaneochromogenes (Prokaryotes > Bacteria > Actinomycetota > Streptomyces)
The steps and any description are KEGG's general ones. This genome's genes are matched to them by orthology.
Class: Metabolism > Metabolism of terpenoids and polyketides

Reactions:
* 2,3-Dihydroxybenzoate => Enterochelin. 6 ATP + 3 2,3-Dihydroxybenzoate + 3 L-Serine <=> Enterochelin + 6 AMP + 6 Diphosphate (R07644, EC 6.3.2.14). Catalysed by enterobactin synthetase component D / holo-[acyl-carrier protein] synthase: EJ357_39975; 2,3-dihydroxybenzoate---[aryl-carrier protein] ligase: EJ357_41765.
* Isochorismate => Salicylate. Isochorismate <=> Salicylate + Pyruvate (R06602, EC 4.2.99.21). Catalysed by salicylate synthetase: EJ357_41770.

Other genes on the map:
* EJ357_41810: amino acid adenylation domain-containing protein [K04788]
